NAD(+) biosynthesis in Lactococcus cremoris subsp. cremoris MG1363

Class: Cofactor biosynthesis. Proteins placed by automatic annotation (unreviewed entries).

Sub-pathway: nicotinate D-ribonucleotide from nicotinate
Step 1 of 1: nicotinate phosphoribosyltransferase (EC 6.3.4.21). Genes: pncB (llmg_1472, A2RL84)
  5-phospho-alpha-D-ribose 1-diphosphate + nicotinate + ATP + H2O = nicotinate beta-D-ribonucleotide + ADP + phosphate + diphosphate [RHEA:36163]

Sub-pathway: deamido-NAD(+) from nicotinate D-ribonucleotide
Step 1 of 1: nicotinate-nucleotide adenylyltransferase (EC 2.7.7.18). Genes: nadD (llmg_0236, A2RHV5), nadD (llmg_1473, A2RL85)
  nicotinate beta-D-ribonucleotide + ATP + H(+) = deamido-NAD(+) + diphosphate [RHEA:22860]
